Threonine and Lysine Metabolism in Clostridium felsineum DSM 794
Subsystem of EMBL GEMs Clostridium felsineum DSM 794, a genome-scale metabolic model of Clostridium felsineum DSM 794. It holds 13 reactions and 18 genes.
The model file names no subsystems; reactions are grouped by the subsystem or pathway that their identifiers have in BiGG, VMH, KEGG or MetaCyc, so a group may be only a fragment of its pathway.

1. Aspartate kinase, EC 2.7.2.4
   L-Aspartate + ATP ⇌ 4-Phospho-L-aspartate + ADP  (cytosol)
   Genes: WP_077835835.1 or WP_077892584.1

2. L-allo-threonine dehydrogenase, EC 1.1.1.381
   L-Allo-threonine + NADP+ ⇌ L-2-Amino-3-oxobutanoate + H+ + NADPH  (cytosol)
   Genes: WP_077892339.1

3. Homoserine dehydrogenase (NADPH), EC 1.1.1.3
   L-Homoserine + NADP+ ⇌ L-Aspartate 4-semialdehyde + H+ + NADPH  (cytosol)
   Genes: WP_077834348.1

4. Dihydrodipicolinate synthase
   L-Aspartate 4-semialdehyde + Pyruvate → 2,3-Dihydrodipicolinate + H+ + 2 H2O  (cytosol)
   Genes: WP_077853554.1 or WP_077892813.1

5. Dihydrodipicolinate reductase (NADPH), EC 1.3.1.26
   2,3-Dihydrodipicolinate + H+ + NADPH → NADP+ + 2,3,4,5-Tetrahydrodipicolinate  (cytosol)
   Genes: WP_077834731.1

6. Tetrahydrodipicolinate succinylase, EC 2.3.1.117
   H2O + Succinyl-CoA + 2,3,4,5-Tetrahydrodipicolinate → CoA + N-Succinyl-2-L-amino-6-oxoheptanedioate  (cytosol)
   Genes: WP_077834729.1

7. Succinyldiaminopimelate transaminase, EC 2.6.1.17
   2-Oxoglutarate + N-Succinyl-LL-2,6-diaminoheptanedioate ⇌ L-Glutamate + N-Succinyl-2-L-amino-6-oxoheptanedioate  (cytosol)
   Genes: WP_077850915.1 or WP_077892633.1

8. Homoserine kinase, EC 2.7.1.39
   ATP + L-Homoserine → ADP + H+ + O-Phospho-L-homoserine  (cytosol)
   Genes: WP_077893728.1

9. Threonine synthase, EC 4.2.3.1
   H2O + O-Phospho-L-homoserine → Phosphate + L-Threonine  (cytosol)
   Genes: WP_077894617.1

10. Succinyl-diaminopimelate desuccinylase, EC 3.5.1.18
   H2O + N-Succinyl-LL-2,6-diaminoheptanedioate → LL-2,6-Diaminoheptanedioate + Succinate  (cytosol)
   Genes: WP_077893419.1 or WP_077895026.1

11. Diaminopimelate epimerase, EC 5.1.1.7
   LL-2,6-Diaminoheptanedioate ⇌ Meso-2,6-Diaminoheptanedioate  (cytosol)
   Genes: WP_077894851.1

12. Diaminopimelate decarboxylase, EC 4.1.1.20
   Meso-2,6-Diaminoheptanedioate + H+ → CO2 + L-Lysine  (cytosol)
   Genes: WP_077893867.1

13. Lysine decarboxylase, EC 4.1.1.18
   H+ + L-Lysine → 1,5-Diaminopentane + CO2  (cytosol)
   Genes: WP_077892894.1 or WP_077893680.1

Genes: WP_077835835.1, WP_077892584.1, WP_077892339.1, WP_077893867.1, WP_077894851.1, WP_077834731.1, WP_077853554.1, WP_077892813.1, WP_077834348.1, WP_077893728.1, WP_077892894.1, WP_077893680.1, WP_077893419.1, WP_077895026.1, WP_077850915.1, WP_077892633.1, WP_077834729.1, WP_077894617.1